CDP-diacylglycerol biosynthesis in Pseudodonghicola xiamenensis

Class: Phospholipid metabolism. Proteins placed by automatic annotation (unreviewed entries).

Sub-pathway: CDP-diacylglycerol from sn-glycerol 3-phosphate
Step 3 of 3: phosphatidate cytidylyltransferase (EC 2.7.7.41). Genes: cdsA (GCM10010961_03950, A0A8J3H572)
  a 1,2-diacyl-sn-glycero-3-phosphate + CTP + H(+) = a CDP-1,2-diacyl-sn-glycerol + diphosphate [RHEA:16229]
